MapMan bin: Coenzyme metabolism > iron-sulfur cluster assembly machinery > mitochondrial ISC system > export machinery > transport protein (ATM)
Species: Punica granatum
Database: MapMan bin assignment (PLAZA 5.0)
Identifier: 7.11.2.3.1
Parent bin: Coenzyme metabolism > iron-sulfur cluster assembly machinery > mitochondrial ISC system > export machinery

Genes assigned to this bin (1):
- PGR102G3090
